One subsystem of EMBL GEMs Bacillus bataviensis LMG 21833, a genome-scale metabolic model of Bacillus bataviensis LMG 21833: 13 reactions and 16 genes.
The model file names no subsystems; reactions are grouped by the subsystem or pathway that their identifiers have in BiGG, VMH, KEGG or MetaCyc, so a group may be only a fragment of its pathway.

reaction | equation | compartment | EC | gene rule | PMID
Glucose 6-phosphate dehydrogenase | D-Glucose 6-phosphate + NADP+ ⇌ 6-phospho-D-glucono-1,5-lactone + H+ + NADPH | cytosol | 1.1.1.49 | WP_007084970.1 | -
6-phosphogluconolactonase | 6-phospho-D-glucono-1,5-lactone + H2O → 6-Phospho-D-gluconate + H+ | cytosol | 3.1.1.31 | WP_007085012.1 | -
6-phosphogluconate dehydratase | 6-Phospho-D-gluconate → 2-Dehydro-3-deoxy-D-gluconate 6-phosphate + H2O | cytosol | 4.2.1.12 | - | -
2-dehydro-3-deoxy-phosphogluconate aldolase | 2-Dehydro-3-deoxy-D-gluconate 6-phosphate → Glyceraldehyde 3-phosphate + Pyruvate | cytosol | 4.1.2.55 | WP_007085325.1 | -
Transaldolase | Glyceraldehyde 3-phosphate + Sedoheptulose 7-phosphate ⇌ D-Erythrose 4-phosphate + D-Fructose 6-phosphate | cytosol | 2.2.1.2 | WP_007084111.1 or WP_007087444.1 | -
Sedoheptulose 1,7-bisphosphate D-glyceraldehyde-3-phosphate-lyase | Sedoheptulose 1,7-bisphosphate ⇌ Dihydroxyacetone phosphate + D-Erythrose 4-phosphate | cytosol | 4.1.2.13 | - | -
Transketolase | D-Erythrose 4-phosphate + D-Xylulose 5-phosphate ⇌ D-Fructose 6-phosphate + Glyceraldehyde 3-phosphate | cytosol | 2.2.1.1 | WP_007083889.1 or WP_007084109.1 or (WP_007086111.1 and WP_007086112.1) | -
Transketolase | Alpha-D-Ribose 5-phosphate + D-Xylulose 5-phosphate ⇌ Glyceraldehyde 3-phosphate + Sedoheptulose 7-phosphate | cytosol | 2.2.1.1 | WP_007083889.1 or WP_007084109.1 or (WP_007086111.1 and WP_007086112.1) | -
Phosphofructokinase (s7p) | ATP + Sedoheptulose 7-phosphate → ADP + H+ + Sedoheptulose 1,7-bisphosphate | cytosol | 2.7.1.11 | WP_007086108.1 | -
Phosphogluconate dehydrogenase | 6-Phospho-D-gluconate + NADP+ → CO2 + NADPH + D-Ribulose 5-phosphate | cytosol | 1.1.1.44 | WP_007084110.1 or WP_007088132.1 | -
Ribulose 5-phosphate 3-epimerase | D-Ribulose 5-phosphate ⇌ D-Xylulose 5-phosphate | cytosol | 5.1.3.1 | WP_007087789.1 | -
Ribose-5-phosphate isomerase | Alpha-D-Ribose 5-phosphate ⇌ D-Ribulose 5-phosphate | cytosol | 5.3.1.6 | WP_007084103.1 or WP_007086166.1 | -
Glucose 6 phosphate isomerase | D-Glucose 6-phosphate ⇌ Beta D glucose 6 phosphate | cytosol | 5.3.1.9 | WP_007085080.1 | -

Subsystem: Pentose phosphate pathway